Alpha-defensins

Organism: Rattus norvegicus
Source: Reactome R-RNO-1462054

Inferred computationally, by protein orthology, from the curated human pathway; names of forms and residue numbers follow that pathway's proteins.

Parent pathway: Defensins

Evidence (PubMed): 17214878, 4056036, 12949495, 15944200, 2500436, 16039093

Steps in order:

Step 1: pro-defensin alpha 5 is stored in Paneth cell granules
Inputs: DEFA5(20-94) [Golgi lumen]
Outputs: DEFA5(20-94) [secretory granule lumen]
Evidence (PubMed): 12021776, 9169779
Follows, from another pathway: Pre-pro-defensins are cleaved to remove the signal peptide (in Defensins)
Leads to: step 2

Step 2: pro-defensin alpha 5 is secreted
Inputs: DEFA5(20-94) [secretory granule lumen]
Outputs: DEFA5(20-94) [extracellular region]
Evidence (PubMed): 9169779
Leads to: step 3

Step 3: pro-HD5 is cleaved by trypsin
Inputs: DEFA5(20-94)
Outputs: DEFA5(?-94)
Location: extracellular region
Catalysed by: Trypsin 2, 3, serine-type peptidase activity
Where:
  Trypsin 2, 3 = any of Homologues of PRSS2(24-247), Homologues of PRSS3
  Homologues of PRSS2(24-247) = any of Try5(24-247), Prss3
  Homologues of PRSS3 = any of LOC102554637(81-304), Try5(81-304), Try10(81-304), PRSS3, PRSS3 (Prss1), PRSS3 (Prss2), Prss2l1(81-304)
Evidence (PubMed): 12021776, 11156637, 9169779, 21560070
Leads to: step 7

Step 4: Pro-HNP1-4 are cleaved to biologically active defensin
Inputs: Pro-defensins alpha 1-4
Outputs: Pro-defensin fragments + Defensins alpha 1-4
Location: Golgi lumen
Where:
  Pro-defensins alpha 1-4 = any of Homologues of DEFA1(20-94), Homologues of DEFA4(20-96)
  Homologues of DEFA1(20-94) = any of DEFA1(20-94) homologue A0A8I6GLV0, Defa31(20-94), Defal1(20-94), Defa3(20-94), Defa9(20-94), Defa8(20-94), Defa6(20-94), Defa24(20-94), Np4(20-94), DEFA5(20-94), DEFA1(20-94) (Ratnp-3b)
  Homologues of DEFA4(20-96) = any of DEFA4(20-96) homologue A0A8I6GLV0, Defa31(20-96), Defal1(20-96), Defa3(20-96), Defa9(20-96), Defa8(20-96), Defa6(20-96), Defa24(20-96), Np4(20-96), Defa (Defa5)(20-96), DEFA4(20-96) (Ratnp-3b)
  Pro-defensin fragments = any of Homologues of DEFA1(20-65), Homologues of DEFA3(20-64), Homologues of DEFA4(20-63)
  Homologues of DEFA1(20-65) = any of DEFA1(20-65) homologue A0A8I6GLV0, Defa31(20-65), Defal1(20-65), Defa3(20-65), Defa9(20-65), Defa8(20-65), Defa6(20-65), Defa24(20-65), Np4(20-65), Defa (Defa5)(20-65), DEFA1(20-65) (Ratnp-3b)
  Homologues of DEFA3(20-64) = any of DEFA3(20-64) homologue A0A8I6GLV0, Defa31(20-64), Defal1(20-64), DEFA3(20-64), Defa9(20-64), Defa8(20-64), Defa6(20-64), Defa24(20-64), Np4(20-64), Defa (Defa5)(20-64), DEFA3(20-64) (Ratnp-3b)
  Homologues of DEFA4(20-63) = any of DEFA4(20-63) homologue A0A8I6GLV0, Defa31(20-63), Defal1(20-63), Defa3(20-63), Defa9(20-63), Defa8(20-63), Defa6(20-63), Defa24(20-63), Np4(20-63), Defa (Defa5)(20-63), DEFA4(20-63) (Ratnp-3b)
  Defensins alpha 1-4 = any of Homologues of DEFA1(66-94), Homologues of DEFA3(65-94), Homologues of DEFA4(64-96)
  Homologues of DEFA1(66-94) = any of DEFA1(66-94) homologue A0A8I6GLV0, Defa31(66-94), Defal1(66-94), Defa3(66-94), Defa9(66-94), Defa8(66-94), Defa6(66-94), Defa24(66-94), Np4(66-94), Defa (Defa5)(66-94), DEFA1(66-94) (Ratnp-3b)
  Homologues of DEFA3(65-94) = any of DEFA3(65-94) homologue A0A8I6GLV0, Defa31(65-94), Defal1(65-94), DEFA3(65-94), Defa9(65-94), Defa8(65-94), Defa6(65-94), Defa24(65-94), Np4(65-94), Defa (Defa5)(65-94), DEFA3(65-94) (Ratnp-3b)
  Homologues of DEFA4(64-96) = any of DEFA4(64-96) homologue A0A8I6GLV0, Defa31(64-96), Defal1(64-96), Defa3(64-96), Defa9(64-96), Defa8(64-96), Defa6(64-96), Defa24(64-96), Np4(64-96), Defa (Defa5)(64-96), DEFA4(64-96) (Ratnp-3b)
Evidence (PubMed): 1547345, 17355880, 1339298, 10614782
Follows, from another pathway: Pre-pro-defensins are cleaved to remove the signal peptide (in Defensins)
Leads to: step 5

Step 5: HNP1-4 are stored in primary neutrophil granules
Inputs: Defensins alpha 1-4 [Golgi lumen]
Outputs: Defensins alpha 1-4 [azurophil granule lumen]
Evidence (PubMed): 8476558, 2500436, 2997278
Leads to: step 6

Step 6: HNP1-4 are released into phagocytic vacuoles
Inputs: Defensins alpha 1-4 [azurophil granule lumen]
Outputs: Defensins alpha 1-4 [extracellular region]
Evidence (PubMed): 3643886, 8329717, 1302183, 10618521
Leads to: step 11, step 7, step 10

Step 7: Alpha-defensins form biologically active dimers
Inputs: 2 Alpha-defensins
Outputs: Alpha-defensin dimers
Location: extracellular region
Where:
  Alpha-defensins = any of Homologues of DEFA1(65-94), Homologues of DEFA1(66-94), Homologues of DEFA4(64-96), DEFA5(?-94), Homologues of DEFA6(?-100)
  Homologues of DEFA1(65-94) = any of DEFA1(65-94) homologue A0A8I6GLV0, Defa31(65-94), Defal1(65-94), Defa3(65-94), Defa9(65-94), Defa8(65-94), Defa6(65-94), Defa24(65-94), Np4(65-94), Defa (Defa5)(65-94), DEFA1(65-94) (Ratnp-3b)
  Homologues of DEFA6(?-100) = any of DEFA6(?-100) homologue A0A8I6GLV0, Defa31(-1-100), Defal1(-1-100), Defa3(-1-100), Defa9(-1-100), Defa8(-1-100), DEFA6(?-100), Defa24(-1-100), Np4(-1-100), Defa (Defa5)(-1-100), DEFA6(?-100) (Ratnp-3b)
  Alpha-defensin dimers = any of Defensin alpha 1 dimer, Defensin alpha 2 dimer, Defensin alpha 4 dimer, Defensin-5 dimer, Defensin-6 dimer
  Defensin alpha 1 dimer = complex of 2 Homologues of DEFA1(65-94)
  Defensin alpha 2 dimer = complex of 2 Homologues of DEFA1(66-94)
  Defensin alpha 4 dimer = complex of 2 Homologues of DEFA4(64-96)
  Defensin-5 dimer = complex of 2 DEFA5(?-94)
  Defensin-6 dimer = complex of 2 Homologues of DEFA6(?-100)
Evidence (PubMed): 17088326, 2006422, 1445872, 20961099, 17254301, 20097206
Leads to: step 8

Step 8: Alpha-defensin dimers adsorb onto microbial membrane anionic phospholipids
Inputs: Alpha-defensin dimers [extracellular region] + anionic phospholipid [plasma membrane]
Outputs: Alpha-defensin dimers:anionic phospholipids [plasma membrane]
Where:
  Alpha-defensin dimers:anionic phospholipids = complex of Alpha-defensin dimers, anionic phospholipid
Evidence (PubMed): 7833799, 18973303, 9063901, 2668334, 8401215
Leads to: step 9

Step 9: Alpha-defensin dimers multimerize to form a pore complex
Inputs: 6 Alpha-defensin dimers:anionic phospholipids
Outputs: Alpha-defensin pore complex
Location: plasma membrane
Where:
  Alpha-defensin pore complex = complex of 6 Alpha-defensin dimers:anionic phospholipids
Evidence (PubMed): 7833799, 20961099

Step 10: HNP1-3 bind CD4
Inputs: CD4 [plasma membrane] + Defensins alpha 1-3 [extracellular region]
Outputs: Defensins alpha 1-3:CD4 [plasma membrane]
Where:
  Defensins alpha 1-3 = any of Homologues of DEFA1(66-94), Homologues of DEFA1(65-94)
  Defensins alpha 1-3:CD4 = complex of CD4, Defensins alpha 1-3
Evidence (PubMed): 17132727, 19024344, 15595433, 15210812, 20305815

Step 11: ADP-Ribosylation of HNP-1
Inputs: Homologues of DEFA1(65-94)
Outputs: Homologues of omega-N-(ADP-ribosyl)-L-arginine-DEFA1(65-94)
Location: extracellular region
Catalysed by: ART1 [plasma membrane], NAD+-protein-arginine ADP-ribosyltransferase activity (EC 2.4.2.31)
Where:
  Homologues of omega-N-(ADP-ribosyl)-L-arginine-DEFA1(65-94) = any of omega-N-(ADP-ribosyl)-L-arginine-DEFA1(65-94) homologue A0A8I6GLV0, Defa31(65-94) {omega-N-(ADP-ribosyl)-L-arginine at 78}, Defal1(65-94) {omega-N-(ADP-ribosyl)-L-arginine at 78}, Defa3(65-94) {omega-N-(ADP-ribosyl)-L-arginine at 78}, Defa9(65-94) {omega-N-(ADP-ribosyl)-L-arginine at 78}, Defa8(65-94) {omega-N-(ADP-ribosyl)-L-arginine at 78}, Defa6(65-94) {omega-N-(ADP-ribosyl)-L-arginine at 78}, Defa24(65-94) {omega-N-(ADP-ribosyl)-L-arginine at 78}, Np4(65-94) {omega-N-(ADP-ribosyl)-L-arginine at 78}, Defa (Defa5)(65-94) {omega-N-(ADP-ribosyl)-L-arginine at 78}, omega-N-(ADP-ribosyl)-L-arginine-DEFA1(65-94) (Ratnp-3b)
  omega-N-(ADP-ribosyl)-L-arginine-DEFA1(65-94) homologue A0A8I6GLV0: with omega-N-(ADP-ribosyl)-L-arginine at 78
  omega-N-(ADP-ribosyl)-L-arginine-DEFA1(65-94) (Ratnp-3b): with omega-N-(ADP-ribosyl)-L-arginine at 78
Evidence (PubMed): 12060767, 21904558

Members (20): A0A8I6GLV0, Art1, Cd4, Defa24, Defa3, Defa31, Defa5, Defa6, Defa8, Defa9, Defal1, LOC102554637, Np4, Prss1, Prss2, Prss2l1, Prss3, Ratnp-3b, Try10, Try5